# Retrograde endocannabinoid signaling - Mustela putorius furo (domestic ferret)
KEGG pathway mpuf04723
Organism: Mustela putorius furo (domestic ferret) (Eukaryotes > Animals > Mammals > Carnivora)
Projected from a reference pathway through KEGG orthologs, so not all of it need apply to this organism.
Class: Organismal Systems > Nervous system

Endogenous cannabinoids (endocannabinoids) serve as retrograde messengers at synapses in various regions of the brain. The family of endocannabinoids includes at least five derivatives of arachidonic acid; the two best characterized are arachydonoyl ethanolamide (anandamide, AEA) and 2-arachydonoil glycerol (2AG). They are released from postsynaptic neurons upon postsynaptic depolarization and/or receptor activation. The released endocannabinoids then activate the CB1 receptors (CB1R) at presynaptic terminals and suppress the release of inhibitory transmitter GABA (depolarization-induced suppression of inhibition, DSI) or excitatory transmitter glutamate (depolarization-induced suppression of excitation, DSE) by inhibiting Ca2+ channels. Besides the well-known expression of the CB1R in the plasma membrane, this receptor is also present in mitochondrial membranes, where it reduces the mitochondrial respiration and contributes to DSI. Whereas DSI and DSE result in short-term synaptic plasticity, endocannabinoids also mediate long-term synaptic changes (eCB-LTD). Persistent activation of CB1 receptors over a period of minutes triggers eCB-LTD by a RIM1alpha-dependent mechanism.

## Interactions and regulation (reference wiring, genes placed by orthology)
L-Glutamate activates GRIA1 group (GRIA1, GRIA2, GRIA3, GRIA4) and GRM1/GRM5.
GRM1/GRM5 activates GNAQ.
GNAQ activates PLCB4 group (PLCB4, PLCB2, PLCB3, PLCB1).
PLCB4 group activates Diacylglycerol.
Diacylglycerol activates PRKCA/PRKCB/PRKCG.
D-myo-Inositol 1,4,5-trisphosphate activates ITPR1/ITPR2/ITPR3.
Calcium cation activates PRKCA/PRKCB/PRKCG.
2-Arachidonoylglycerol activates CNR1.
CNR1 activates GNAI3 group (GNAI3, GNAI1, GNAI2, GNAO1, GNB1, GNB2, GNB3, GNB4, GNB5, GNG4, GNG5, GNG7, GNG11, GNG13, GNGT1).
GNAI3 group activates KCNJ3 group (KCNJ3, KCNJ6, KCNJ9, KCNJ5) and MAPK3 group (MAPK3, MAPK1, MAPK8, MAPK10, MAPK9, MAPK13, MAPK11, MAPK12, MAPK14).
GNAI3 group inhibits CACNA1A/CACNA1B and ADCY1 group (ADCY1, ADCY2, ADCY3, ADCY4, ADCY5, ADCY6, ADCY7, ADCY8, ADCY9).
Anandamide activates CNR1.
ADCY1 group activates 3',5'-Cyclic AMP.
3',5'-Cyclic AMP activates PRKACB/PRKACA.
2-Arachidonoylglycerol is linked to CNR1 (relation type not given).
CNR1 is linked to GNAI3 group (relation type not given).
GNAI3 group is linked to ADCY1 group (relation type not given).
ADCY1 group is linked to 3',5'-Cyclic AMP (relation type not given).
3',5'-Cyclic AMP is linked to PRKACB/PRKACA (relation type not given).
PRKACB/PRKACA inhibits NDUFV1 group (NDUFV1, NDUFV2, NDUFV3, NDUFA1, NDUFA2, NDUFA3, COXFA4L2, COXFA4, NDUFA5, NDUFA6, NDUFA7, NDUFA8, NDUFA9, NDUFA10, NDUFAB1, NDUFA11, NDUFA12, NDUFA13, NDUFB1, NDUFB2, NDUFB3, NDUFB4, NDUFB5, NDUFB6, NDUFB7, NDUFB8, NDUFB9, NDUFB10, NDUFB11, NDUFS1, NDUFS2, NDUFS3, NDUFS4, NDUFS5, NDUFS6, NDUFS7, NDUFS8, NDUFC1, NDUFC2, 101671885 [NDUFA3], 101682163 [NDUFAB1], 101692362 [NDUFS6]).
Anandamide is linked to CNR1 (relation type not given).

## Genes
SLC17A7 (101674767): vesicular glutamate transporter 1 [K12302]
SLC17A8 (101671077): vesicular glutamate transporter 3 [K12302]
SLC17A6 (101678142): vesicular glutamate transporter 2 [K12302]
GRIA1 (101691708): glutamate receptor 1 isoform X1 [K05197]
GRIA2 (101694457): glutamate receptor 2 isoform X5 [K05198]
GRIA3 (101674543): glutamate receptor 3 isoform X1 [K05199]
GRIA4 (101684476): glutamate receptor 4 isoform X1 [K05200]
CACNA1C (101679746): voltage-dependent L-type calcium channel subunit alpha-1C isoform X10 [K04850]
CACNA1D (101669870): voltage-dependent L-type calcium channel subunit alpha-1D isoform X1 [K04851]
CACNA1F (101689134): voltage-dependent L-type calcium channel subunit alpha-1F isoform X1 [K04853]
CACNA1S (101688476): voltage-dependent L-type calcium channel subunit alpha-1S isoform X1 [K04857]
GRM1 (101686929): metabotropic glutamate receptor 1 isoform X1 [K04603]
GRM5 (101683208): metabotropic glutamate receptor 5 [K04604]
GNAQ (101674115): guanine nucleotide-binding protein G(q) subunit alpha isoform X1 [K04634]
PLCB4 (101679345): 1-phosphatidylinositol 4,5-bisphosphate phosphodiesterase beta-4 isoform X1 [K05858; EC 3.1.4.11]
PLCB2 (101673753): 1-phosphatidylinositol 4,5-bisphosphate phosphodiesterase beta-2 isoform X1 [K05858; EC 3.1.4.11]
PLCB3 (101687768): 1-phosphatidylinositol 4,5-bisphosphate phosphodiesterase beta-3 [K05858; EC 3.1.4.11]
PLCB1 (101678347): 1-phosphatidylinositol 4,5-bisphosphate phosphodiesterase beta-1 isoform X2 [K05858; EC 3.1.4.11]
ITPR1 (101677799): inositol 1,4,5-trisphosphate receptor type 1 isoform X1 [K04958]
ITPR2 (101684131): inositol 1,4,5-trisphosphate receptor type 2 [K04959]
ITPR3 (101688102): inositol 1,4,5-trisphosphate receptor type 3 [K04960]
NAPEPLD (101693336): N-acyl-phosphatidylethanolamine-hydrolyzing phospholipase D isoform X1 [K13985; EC 3.1.4.54]
PRKCA (101679339): protein kinase C alpha type isoform X1 [K02677; EC 2.7.11.13]
PRKCB (101680372): protein kinase C beta type isoform X1 [K19662; EC 2.7.11.13]
PRKCG (101671536): protein kinase C gamma type [K19663; EC 2.7.11.13]
DAGLA (101679044): sn1-specific diacylglycerol lipase alpha isoform X1 [K13806; EC 3.1.1.116]
DAGLB (101679352): sn1-specific diacylglycerol lipase beta isoform X1 [K13806; EC 3.1.1.116]
PTGS2 (101688096): prostaglandin G/H synthase 2 [K11987; EC 1.14.99.1]
ABHD6 (101683585): monoacylglycerol lipase ABHD6 [K13700; EC 3.1.1.23]
101678800: fatty-acid amide hydrolase 1-like [K15528; EC 3.5.1.99]
101679700: fatty-acid amide hydrolase 1 [K15528; EC 3.5.1.99]
CNR1 (101691466): cannabinoid receptor 1 [K04277]
GNAI3 (101691741): guanine nucleotide-binding protein G(k) subunit alpha [K04630]
GNAI1 (101674354): guanine nucleotide-binding protein G(i) subunit alpha-1 isoform X1 [K04630]
GNAI2 (101687914): guanine nucleotide-binding protein G(i) subunit alpha-2 [K04630]
GNAO1 (101677157): guanine nucleotide-binding protein G(o) subunit alpha isoform X1 [K04534]
GNB1 (101690759): guanine nucleotide-binding protein G(I)/G(S)/G(T) subunit beta-1 [K04536]
GNB2 (101678181): guanine nucleotide-binding protein G(I)/G(S)/G(T) subunit beta-2 [K04537]
GNB3 (101682835): guanine nucleotide-binding protein G(I)/G(S)/G(T) subunit beta-3 [K07825]
GNB4 (101685801): guanine nucleotide-binding protein subunit beta-4 [K04538]
GNB5 (101680687): guanine nucleotide-binding protein subunit beta-5 [K04539]
GNG4 (101688079): guanine nucleotide-binding protein G(I)/G(S)/G(O) subunit gamma-4 [K04541]
GNG5 (101687979): guanine nucleotide-binding protein G(I)/G(S)/G(O) subunit gamma-5 [K04542]
GNG7 (101677959): guanine nucleotide-binding protein G(I)/G(S)/G(O) subunit gamma-7 isoform X2 [K04543]
GNG11 (101691468): guanine nucleotide-binding protein G(I)/G(S)/G(O) subunit gamma-11 [K04546]
GNG13 (101676486): guanine nucleotide-binding protein G(I)/G(S)/G(O) subunit gamma-13 [K04547]
GNGT1 (101691734): guanine nucleotide-binding protein G(T) subunit gamma-T1 [K04548]
KCNJ3 (101679821): G protein-activated inward rectifier potassium channel 1 isoform X1 [K04997]
KCNJ6 (101686119): G protein-activated inward rectifier potassium channel 2 isoform X1 [K05000]
KCNJ9 (101688072): G protein-activated inward rectifier potassium channel 3 [K05002]
KCNJ5 (101680211): G protein-activated inward rectifier potassium channel 4 [K04999]
CACNA1A (101674676): voltage-dependent P/Q-type calcium channel subunit alpha-1A [K04344]
CACNA1B (101673094): voltage-dependent N-type calcium channel subunit alpha-1B isoform X2 [K04849]
MAPK3 (101679748): mitogen-activated protein kinase 3 [K04371; EC 2.7.11.24]
MAPK1 (101671073): mitogen-activated protein kinase 1 [K04371; EC 2.7.11.24]
MAPK8 (101672072): mitogen-activated protein kinase 8 isoform X1 [K04440; EC 2.7.11.24]
MAPK10 (101681349): mitogen-activated protein kinase 10 isoform X1 [K04440; EC 2.7.11.24]
MAPK9 (101676423): mitogen-activated protein kinase 9 isoform X1 [K04440; EC 2.7.11.24]
MAPK13 (101684873): mitogen-activated protein kinase 13 isoform X1 [K04441; EC 2.7.11.24]
MAPK11 (101692143): mitogen-activated protein kinase 11 isoform X1 [K04441; EC 2.7.11.24]
MAPK12 (101686271): mitogen-activated protein kinase 12 [K04441; EC 2.7.11.24]
MAPK14 (101684009): mitogen-activated protein kinase 14 isoform X1 [K04441; EC 2.7.11.24]
ADCY1 (101676834): adenylate cyclase type 1 isoform X1 [K08041; EC 4.6.1.1]
ADCY2 (101674868): LOW QUALITY PROTEIN: adenylate cyclase type 2 [K08042; EC 4.6.1.1]
ADCY3 (101671296): adenylate cyclase type 3 isoform X1 [K08043; EC 4.6.1.1]
ADCY4 (101676211): adenylate cyclase type 4 isoform X1 [K08044; EC 4.6.1.1]
ADCY5 (101673819): adenylate cyclase type 5 [K08045; EC 4.6.1.1]
ADCY6 (101676713): adenylate cyclase type 6 [K08046; EC 4.6.1.1]
ADCY7 (101684190): adenylate cyclase type 7 isoform X1 [K08047; EC 4.6.1.1]
ADCY8 (101693988): adenylate cyclase type 8 isoform X1 [K08048; EC 4.6.1.1]
ADCY9 (101680942): adenylate cyclase type 9 [K08049; EC 4.6.1.1]
PRKACB (101692436): cAMP-dependent protein kinase catalytic subunit beta isoform X1 [K04345; EC 2.7.11.11]
PRKACA (101681986): cAMP-dependent protein kinase catalytic subunit alpha isoform X1 [K04345; EC 2.7.11.11]
MGLL (101689247): monoglyceride lipase isoform X1 [K01054; EC 3.1.1.23]
NDUFV1 (101677220): NADH dehydrogenase [ubiquinone] flavoprotein 1, mitochondrial [K03942; EC 7.1.1.2]
NDUFV2 (101694351): NADH dehydrogenase [ubiquinone] flavoprotein 2, mitochondrial [K03943; EC 7.1.1.2]
NDUFV3 (101679801): NADH dehydrogenase [ubiquinone] flavoprotein 3, mitochondrial [K03944]
NDUFA1 (101683103): NADH dehydrogenase [ubiquinone] 1 alpha subcomplex subunit 1 [K03945]
NDUFA2 (101681305): NADH dehydrogenase [ubiquinone] 1 alpha subcomplex subunit 2 [K03946]
101671885: NADH dehydrogenase [ubiquinone] 1 alpha subcomplex subunit 3-like [K03947]
NDUFA3 (101678258): NADH dehydrogenase [ubiquinone] 1 alpha subcomplex subunit 3 [K03947]
COXFA4L2 (101678946): NADH dehydrogenase [ubiquinone] 1 alpha subcomplex subunit 4-like 2 [K03948]
COXFA4 (101671166): cytochrome c oxidase subunit NDUFA4 [K03948]
NDUFA5 (101688416): NADH dehydrogenase [ubiquinone] 1 alpha subcomplex subunit 5 [K03949]
NDUFA6 (101673253): NADH dehydrogenase [ubiquinone] 1 alpha subcomplex subunit 6 [K03950]
NDUFA7 (101686920): NADH dehydrogenase [ubiquinone] 1 alpha subcomplex subunit 7 [K03951]
NDUFA8 (101675000): NADH dehydrogenase [ubiquinone] 1 alpha subcomplex subunit 8 [K03952]
NDUFA9 (101680168): NADH dehydrogenase [ubiquinone] 1 alpha subcomplex subunit 9, mitochondrial [K03953]
NDUFA10 (101693615): NADH dehydrogenase [ubiquinone] 1 alpha subcomplex subunit 10, mitochondrial [K03954]
NDUFAB1 (101679477): acyl carrier protein, mitochondrial [K03955]
101682163: acyl carrier protein, mitochondrial [K03955]
NDUFA11 (101684673): NADH dehydrogenase [ubiquinone] 1 alpha subcomplex subunit 11 [K03956]
NDUFA12 (101674482): NADH dehydrogenase [ubiquinone] 1 alpha subcomplex subunit 12 [K11352]
NDUFA13 (101679389): LOW QUALITY PROTEIN: NADH dehydrogenase [ubiquinone] 1 alpha subcomplex subunit 13 [K11353]
NDUFB1 (101694062): NADH dehydrogenase [ubiquinone] 1 beta subcomplex subunit 1 [K03957]
NDUFB2 (101674641): NADH dehydrogenase [ubiquinone] 1 beta subcomplex subunit 2, mitochondrial isoform X2 [K03958]
NDUFB3 (101683892): NADH dehydrogenase [ubiquinone] 1 beta subcomplex subunit 3 [K03959]
NDUFB4 (101691663): NADH dehydrogenase [ubiquinone] 1 beta subcomplex subunit 4 [K03960]
NDUFB5 (101687434): NADH dehydrogenase [ubiquinone] 1 beta subcomplex subunit 5, mitochondrial [K03961]
NDUFB6 (101688606): NADH dehydrogenase [ubiquinone] 1 beta subcomplex subunit 6 [K03962]
NDUFB7 (101675882): NADH dehydrogenase [ubiquinone] 1 beta subcomplex subunit 7 [K03963]
NDUFB8 (101675804): NADH dehydrogenase [ubiquinone] 1 beta subcomplex subunit 8, mitochondrial [K03964]
NDUFB9 (101682240): NADH dehydrogenase [ubiquinone] 1 beta subcomplex subunit 9 isoform X1 [K03965]
NDUFB10 (101681324): NADH dehydrogenase [ubiquinone] 1 beta subcomplex subunit 10 [K03966]
NDUFB11 (101682983): NADH dehydrogenase [ubiquinone] 1 beta subcomplex subunit 11, mitochondrial [K11351]
NDUFS1 (101693700): NADH-ubiquinone oxidoreductase 75 kDa subunit, mitochondrial [K03934; EC 7.1.1.2]
NDUFS2 (101688652): NADH dehydrogenase [ubiquinone] iron-sulfur protein 2, mitochondrial [K03935; EC 7.1.1.2]
NDUFS3 (101686313): NADH dehydrogenase [ubiquinone] iron-sulfur protein 3, mitochondrial [K03936; EC 7.1.1.2]
NDUFS4 (101674933): NADH dehydrogenase [ubiquinone] iron-sulfur protein 4, mitochondrial [K03937]
NDUFS5 (101684469): NADH dehydrogenase [ubiquinone] iron-sulfur protein 5 [K03938]
101692362: NADH dehydrogenase [ubiquinone] iron-sulfur protein 6, mitochondrial-like [K03939]
NDUFS6 (101688718): NADH dehydrogenase [ubiquinone] iron-sulfur protein 6, mitochondrial [K03939]
NDUFS7 (101674706): NADH dehydrogenase [ubiquinone] iron-sulfur protein 7, mitochondrial [K03940; EC 7.1.1.2]
NDUFS8 (101679983): NADH dehydrogenase [ubiquinone] iron-sulfur protein 8, mitochondrial isoform X1 [K03941; EC 7.1.1.2]
NDUFC1 (101691647): NADH dehydrogenase [ubiquinone] 1 subunit C1, mitochondrial [K03967]
NDUFC2 (101678403): NADH dehydrogenase [ubiquinone] 1 subunit C2 [K03968]
SLC32A1 (101688041): vesicular inhibitory amino acid transporter [K15015]
RIMS1 (101689183): regulating synaptic membrane exocytosis protein 1 isoform X30 [K15291]
GABRA6 (101691707): gamma-aminobutyric acid receptor subunit alpha-6 [K05175]
GABRA4 (101692962): gamma-aminobutyric acid receptor subunit alpha-4 [K05175]
GABRA5 (101694403): gamma-aminobutyric acid receptor subunit alpha-5 isoform X1 [K05175]
GABRA3 (101676892): gamma-aminobutyric acid receptor subunit alpha-3 isoform X1 [K05175]
GABRA1 (101691066): gamma-aminobutyric acid receptor subunit alpha-1 [K05175]
GABRA2 (101691269): gamma-aminobutyric acid receptor subunit alpha-2 isoform X1 [K05175]
GABRB2 (101692177): gamma-aminobutyric acid receptor subunit beta-2 isoform X1 [K05181]
GABRB1 (101693608): gamma-aminobutyric acid receptor subunit beta-1 isoform X1 [K05181]
GABRB3 (101693761): gamma-aminobutyric acid receptor subunit beta-3 isoform X1 [K05181]
106003318: gamma-aminobutyric acid receptor subunit gamma-3-like [K05181]
GABRG2 (101690381): gamma-aminobutyric acid receptor subunit gamma-2 isoform X1 [K05186]
GABRG3 (101671235): gamma-aminobutyric acid receptor subunit gamma-3 [K05186]
GABRG1 (101690601): gamma-aminobutyric acid receptor subunit gamma-1 isoform X1 [K05186]
GABRD (101688618): gamma-aminobutyric acid receptor subunit delta [K05184]
GABRE (101676597): gamma-aminobutyric acid receptor subunit epsilon [K05185]
GABRQ (101677756): gamma-aminobutyric acid receptor subunit theta [K05192]
GABRP (101673788): gamma-aminobutyric acid receptor subunit pi [K05189]
GABRR3 (101681034): gamma-aminobutyric acid receptor subunit rho-3 isoform X1 [K05190]
GABRR2 (101688993): gamma-aminobutyric acid receptor subunit rho-2 [K05190]
GABRR1 (101689270): gamma-aminobutyric acid receptor subunit rho-1 [K05190]

## Compounds on the reference map, across all species
L-Glutamate; Calcium cation; Glycerol; Phosphatidylcholine; Diacylglycerol; Ethanolamine; Arachidonate; Potassium cation; 4-Aminobutanoate; Phosphatidylethanolamine; Prostaglandin H2; 3',5'-Cyclic AMP; alpha,alpha'-Trehalose 6-phosphate; D-myo-Inositol 1,4,5-trisphosphate; Sodium cation; Anandamide; 2-Arachidonoylglycerol; N-Arachidonoyl-phosphatidylethanolamine; Phospho-anandamide

## Related pathways
Oxidative phosphorylation; Calcium signaling pathway; Synaptic vesicle cycle; Glutamatergic synapse; GABAergic synapse
